Organism: Actinomyces glycerinitolerans. Proteins placed by automatic annotation (unreviewed entries).

Sub-pathway: L-valine from pyruvate
Step 1 of 4: acetolactate synthase (EC 2.2.1.6). Genes: ACGLYG10_0240 (A0A1M4RVM8), ACGLYG10_0241 (A0A1M4RVP0)
  2 pyruvate + H(+) = (2S)-2-acetolactate + CO2 [RHEA:25249]
Step 2 of 4: ketol-acid reductoisomerase (NADP(+)) (EC 1.1.1.86); ketol-acid reductoisomerase [NAD(P)(+)] (EC 1.1.1.383). Genes: ilvC (ACGLYG10_0239, A0A1M4RVV2)
  (2R)-2,3-dihydroxy-3-methylbutanoate + NADP(+) = (2S)-2-acetolactate + NADPH + H(+) [RHEA:22068]
  (2R,3R)-2,3-dihydroxy-3-methylpentanoate + NADP(+) = (S)-2-ethyl-2-hydroxy-3-oxobutanoate + NADPH + H(+) [RHEA:13493]
Step 3 of 4: dihydroxy-acid dehydratase (EC 4.2.1.9). Genes: ilvD (ACGLYG10_0906, A0A1M4RYC4)
  (2R,3R)-2,3-dihydroxy-3-methylpentanoate = (S)-3-methyl-2-oxopentanoate + H2O [RHEA:27694]
  (2R)-2,3-dihydroxy-3-methylbutanoate = 3-methyl-2-oxobutanoate + H2O [RHEA:24809]
Step 4 of 4: branched-chain-amino-acid transaminase (EC 2.6.1.42). Genes: ACGLYG10_0234 (A0A1M4RVM7)
  L-valine + 2-oxoglutarate = 3-methyl-2-oxobutanoate + L-glutamate [RHEA:24813]
  L-leucine + 2-oxoglutarate = 4-methyl-2-oxopentanoate + L-glutamate [RHEA:18321]
  L-isoleucine + 2-oxoglutarate = (S)-3-methyl-2-oxopentanoate + L-glutamate [RHEA:24801]

Pathway: L-valine biosynthesis (amino-acid biosynthesis) in Actinomyces glycerinitolerans.
